L-tryptophan biosynthesis in Homoserinimonas hongtaonis

Class: Amino-acid biosynthesis. Proteins placed by automatic annotation (unreviewed entries).

Sub-pathway: L-tryptophan from chorismate
Step 2 of 5: anthranilate phosphoribosyltransferase (EC 2.4.2.18). Genes: trpD (DF220_01095, A0A2U1SYA3)
  N-(5-phospho-beta-D-ribosyl)anthranilate + diphosphate = 5-phospho-alpha-D-ribose 1-diphosphate + anthranilate [RHEA:11768]
Step 3 of 5: phosphoribosylanthranilate isomerase (EC 5.3.1.24). Genes: trpF (DF220_10115, A0A2U1T2M5)
  N-(5-phospho-beta-D-ribosyl)anthranilate = 1-(2-carboxyphenylamino)-1-deoxy-D-ribulose 5-phosphate [RHEA:21540]
Step 4 of 5: indole-3-glycerol-phosphate synthase (EC 4.1.1.48). Genes: trpC (DF220_01795, A0A2U1SYK4)
  1-(2-carboxyphenylamino)-1-deoxy-D-ribulose 5-phosphate + H(+) = (1S,2R)-1-C-(indol-3-yl)glycerol 3-phosphate + CO2 + H2O [RHEA:23476]
Step 5 of 5: tryptophan synthase (EC 4.2.1.20). Genes: trpA (DF220_01785, A0A2U1SYJ9), trpB (DF220_01790, A0A2U1SYM3)
  (1S,2R)-1-C-(indol-3-yl)glycerol 3-phosphate + L-serine = D-glyceraldehyde 3-phosphate + L-tryptophan + H2O [RHEA:10532]
